MapMan bin: Photosynthesis > photophosphorylation > photosystem I > assembly and maintenance > assembly factor (PSA3)
Species: Oropetium thomaeum
Database: MapMan bin assignment (PLAZA 5.0)
Identifier: 1.1.4.3.8
Parent bin: Photosynthesis > photophosphorylation > photosystem I > assembly and maintenance

Genes assigned to this bin (1):
- Ot_Chr5_g03621
